MapMan bin: Cell cycle organisation > cytokinesis > phragmoplast disassembly > NACK-PQR signalling pathway > MAPKK-kinase (NPK/ANP)
Species: Triticum aestivum
Database: MapMan bin assignment (PLAZA 5.0)
Identifier: 13.4.4.1.2
Parent bin: Cell cycle organisation > cytokinesis > phragmoplast disassembly > NACK-PQR signalling pathway

Genes assigned to this bin (3):
- LOC123103656 (mitogen-activated protein kinase kinase kinase NPK1)
- LOC123121435 (mitogen-activated protein kinase kinase kinase NPK1)
- LOC123111870 (mitogen-activated protein kinase kinase kinase NPK1)
